# Cell wall organisation > cell wall proteins > hydroxyproline-rich glycoprotein activities > extensin activities > extensin glycosylation > extensin beta-1,2-arabinosyltransferase

Organism: Chlamydomonas reinhardtii
Source: MapMan bin assignment (PLAZA 5.0)

Genes assigned to this bin (3):
- CHLRE_06g288500v5 (uncharacterized protein)
- CHLRE_02g111000v5 (uncharacterized protein)
- CHLRE_11g480851v5 (uncharacterized protein)

Identifier: 21.4.1.3.3.2
Parent bin: Cell wall organisation > cell wall proteins > hydroxyproline-rich glycoprotein activities > extensin activities > extensin glycosylation
